Carbohydrate metabolism > plastidial glycolysis > ATP-dependent phosphofructokinase
Selaginella moellendorffii, MapMan bin assignment (PLAZA 5.0)

Identifier: 3.12.1
Parent bin: Carbohydrate metabolism > plastidial glycolysis

Genes assigned to this bin (2):
- SMO118G0481
- SMO133G0024
